Organism: Methanospirillum lacunae. Proteins placed by automatic annotation (unreviewed entries).

Sub-pathway: chorismate from D-erythrose 4-phosphate and phosphoenolpyruvate
Step 3 of 7: 3-dehydroquinate dehydratase (EC 4.2.1.10). Genes: aroD (DK846_00875, A0A2V2N7S5)
  3-dehydroquinate = 3-dehydroshikimate + H2O [RHEA:21096]
Step 4 of 7: shikimate dehydrogenase (NADP(+)) (EC 1.1.1.25); shikimate kinase (EC 2.7.1.71). Genes: aroE (DK846_01955, A0A2V2N1A9)
  shikimate + NADP(+) = 3-dehydroshikimate + NADPH + H(+) [RHEA:17737]
  shikimate + ATP = 3-phosphoshikimate + ADP + H(+) [RHEA:13121]
Step 6 of 7: 3-phosphoshikimate 1-carboxyvinyltransferase (EC 2.5.1.19). Genes: aroA (DK846_01960, A0A2V2NA36)
  3-phosphoshikimate + phosphoenolpyruvate = 5-O-(1-carboxyvinyl)-3-phosphoshikimate + phosphate [RHEA:21256]
Step 7 of 7: chorismate synthase (EC 4.2.3.5). Genes: aroC (DK846_01950, A0A2V2N7J3)
  5-O-(1-carboxyvinyl)-3-phosphoshikimate = chorismate + phosphate [RHEA:21020]

Pathway: chorismate biosynthesis (metabolic intermediate biosynthesis) in Methanospirillum lacunae.
